Carbon fixation in photosynthetic organisms - Cryptococcus gattii
KEGG pathway cgi00710
Organism: Cryptococcus gattii (Eukaryotes > Fungi > Basidiomycetes > Tremellomycetes)
The steps and any description are KEGG's general ones. This genome's genes are matched to them by orthology.
Class: Metabolism > Energy metabolism

Reductive pentose phosphate cycle (Calvin cycle) (module M00165, partly present)
1) CO2 + D-Ribulose 1,5-bisphosphate => 3-Phospho-D-glycerate. Reaction R00024. No gene is listed for this step.
2) 3-Phospho-D-glycerate => 3-Phospho-D-glyceroyl phosphate. ATP + 3-Phospho-D-glycerate <=> ADP + 3-Phospho-D-glyceroyl phosphate (R01512, EC 2.7.2.3). Catalysed by phosphoglycerate kinase: CGB_G3550C.
3) 3-Phospho-D-glyceroyl phosphate => D-Glyceraldehyde 3-phosphate. D-Glyceraldehyde 3-phosphate + Orthophosphate + NAD+ <=> 3-Phospho-D-glyceroyl phosphate + NADH + H+ (R01061, EC 1.2.1.12). Catalysed by glyceraldehyde 3-phosphate dehydrogenase (phosphorylating): CGB_F2310W, CGB_H0710C.
4) D-Glyceraldehyde 3-phosphate <=> Glycerone phosphate (R01015, EC 5.3.1.1). Catalysed by triosephosphate isomerase (TIM): CGB_E6580C.
5) D-Glyceraldehyde 3-phosphate + Glycerone phosphate => D-Fructose 1,6-bisphosphate. D-Fructose 1,6-bisphosphate <=> Glycerone phosphate + D-Glyceraldehyde 3-phosphate (R01068, EC 4.1.2.13). Catalysed by fructose-bisphosphate aldolase, class II: CGB_B9420C, CGB_C2690W.
6) D-Fructose 1,6-bisphosphate => D-Fructose 6-phosphate. D-Fructose 1,6-bisphosphate + H2O <=> D-Fructose 6-phosphate + Orthophosphate (R00762, EC 3.1.3.11). Catalysed by fructose-1,6-bisphosphatase I: CGB_B0490C.
7) D-Fructose 6-phosphate + D-Glyceraldehyde 3-phosphate <=> D-Erythrose 4-phosphate + D-Xylulose 5-phosphate (R01067, EC 2.2.1.1). Catalysed by transketolase: CGB_D3180W.
8) D-Erythrose 4-phosphate + Glycerone phosphate => Sedoheptulose 1,7-bisphosphate. Sedoheptulose 1,7-bisphosphate <=> Glycerone phosphate + D-Erythrose 4-phosphate (R01829, EC 4.1.2.13). Catalysed by fructose-bisphosphate aldolase, class II: CGB_B9420C, CGB_C2690W.
9) From the product of step 7: D-Erythrose 4-phosphate + D-Fructose 6-phosphate => Sedoheptulose 7-phosphate + D-Glyceraldehyde 3-phosphate. Sedoheptulose 7-phosphate + D-Glyceraldehyde 3-phosphate <=> D-Erythrose 4-phosphate + D-Fructose 6-phosphate (R08575, EC 2.2.1.2). Catalysed by transaldolase: CGB_A0700C, CGB_K0400W.
10) From the product of step 8: Sedoheptulose 1,7-bisphosphate => Sedoheptulose 7-phosphate. Reaction R01845. No gene is listed for this step.
11) Sedoheptulose 7-phosphate + D-Glyceraldehyde 3-phosphate <=> D-Ribose 5-phosphate + D-Xylulose 5-phosphate (R01641, EC 2.2.1.1). Catalysed by transketolase: CGB_D3180W.
12) D-Ribose 5-phosphate <=> D-Ribulose 5-phosphate (R01056, EC 5.3.1.6). Catalysed by ribose 5-phosphate isomerase A: CGB_I1750C.
13) From the product of step 11: D-Xylulose 5-phosphate => D-Ribulose 5-phosphate. D-Ribulose 5-phosphate <=> D-Xylulose 5-phosphate (R01529, EC 5.1.3.1). Catalysed by ribulose-phosphate 3-epimerase: CGB_A7430C.
14) D-Ribulose 5-phosphate => D-Ribulose 1,5-bisphosphate. Reaction R01523. No gene is listed for this step.

C4-dicarboxylic acid cycle, phosphoenolpyruvate carboxykinase type (module M00170, partly present)
1) Phosphoenolpyruvate => Oxaloacetate. Reaction R00345. No gene is listed for this step.
2) Oxaloacetate <=> L-Aspartate. L-Aspartate + 2-Oxoglutarate <=> Oxaloacetate + L-Glutamate (R00355, EC 2.6.1.1). Catalysed by aspartate aminotransferase, mitochondrial: CGB_E2270W, CGB_M0340W, CGB_M1170C.
3) L-Aspartate <=> Oxaloacetate. Reaction R00355 (CGB_E2270W, CGB_M0340W, CGB_M1170C), as in step 2 of module M00170.
4) Oxaloacetate => Phosphoenolpyruvate. ATP + Oxaloacetate <=> ADP + Phosphoenolpyruvate + CO2 (R00341, EC 4.1.1.49). Catalysed by phosphoenolpyruvate carboxykinase (ATP): CGB_H4450C.

Further reactions
- Oxaloacetate => (S)-Malate. (S)-Malate + NAD+ <=> Oxaloacetate + NADH + H+ (R00342, EC 1.1.1.37). Catalysed by malate dehydrogenase: CGB_G1590C, CGB_G2280C.
- Pyruvate <=> L-Alanine. L-Alanine + 2-Oxoglutarate <=> Pyruvate + L-Glutamate (R00258, EC 2.6.1.2). Catalysed by alanine transaminase: CGB_G4620C.
- (S)-Malate <=> Pyruvate + CO2. (S)-Malate + NADP+ <=> Pyruvate + CO2 + NADPH + H+ (R00216, EC 1.1.1.40). Catalysed by malate dehydrogenase (oxaloacetate-decarboxylating)(NADP+): CGB_N1410W.

Compounds on the reference map, across all species
H2O; CO2; Pyruvate; Oxaloacetate; L-Alanine; L-Aspartate; Phosphoenolpyruvate; D-Fructose 6-phosphate; Glycerone phosphate; D-Ribose 5-phosphate; D-Glyceraldehyde 3-phosphate; (S)-Malate; 3-Phospho-D-glycerate; D-Ribulose 5-phosphate; D-Xylulose 5-phosphate; 3-Phospho-D-glyceroyl phosphate; D-Erythrose 4-phosphate; D-Fructose 1,6-bisphosphate; Sedoheptulose 1,7-bisphosphate; D-Ribulose 1,5-bisphosphate; Sedoheptulose 7-phosphate

Related pathways
- Glycolysis / Gluconeogenesis; Phenylalanine, tyrosine and tryptophan biosynthesis; Glyoxylate and dicarboxylate metabolism
